A KEGG organism pathway
Organism: Pseudomonas wenzhouensis (Prokaryotes > Bacteria > other Gammaproteobacteria > Pseudomonas)
Derived from the reference map by orthology, which does not show that the pathway is active here.

Genes
  J7655_03815: type III PLP-dependent enzyme [K01581; EC 4.1.1.17]
  petA (J7655_04240): ubiquinol-cytochrome c reductase iron-sulfur subunit [K00411; EC 7.1.1.8]

This pathway is Efferocytosis - Pseudomonas wenzhouensis.
KEGG pathway pwz04148
Class: Cellular Processes > Transport and catabolism
